Organism: Ananas comosus
Source: MapMan bin assignment (PLAZA 5.0)

Genes assigned to this bin (3):
- LOC109726955 (probable receptor-like protein kinase At1g80640)
- LOC109720518 (probable receptor-like protein kinase At1g80640)
- LOC109724608 (probable receptor-like protein kinase At1g80640)

MapMan bin: Protein modification > phosphorylation > TKL protein kinase superfamily > receptor-like protein kinase (RLCK-X)
Identifier: 18.4.1.40
Parent bin: Protein modification > phosphorylation > TKL protein kinase superfamily
